GMP biosynthesis in Streptomyces aurantiacus

Class: Purine metabolism. Proteins placed by automatic annotation (unreviewed entries).

Sub-pathway: GMP from XMP (L-Gln route)
Step 1 of 1: GMP synthase (glutamine-hydrolyzing) (EC 6.3.5.2). Genes: guaA (GCM10017557_31350, A0A7G1P3B2)
  XMP + L-glutamine + ATP + H2O = GMP + L-glutamate + AMP + diphosphate + 2 H(+) [RHEA:11680]
